Reactions with no subsystem in Pediococcus ethanolidurans DSM 22301
Subsystem of EMBL GEMs Pediococcus ethanolidurans DSM 22301, a genome-scale metabolic model of Pediococcus ethanolidurans DSM 22301. It holds 11 reactions and 7 genes.

- Acetaldehyde + H+ + NADPH -> Ethanol + NADP+ in the cytosol. Alcohol dehydrogenase (ethanol, NADP) (EC 1.1.1.71), encoded by WP_057805102.1.
- L-Homocysteine + L-Serine -> H2O + L Cystathionine in the cytosol. Cystathionine b synthase, no gene assigned.
- H2O + L Cystathionine -> 2-Oxobutanoate + L-Cysteine + Ammonium in the cytosol. Cystathionine g lyase, encoded by WP_057807891.1.
- 2 Reduced glutathione + S-Sulfo-L-cysteine <-> L-Cysteine + Oxidized glutathione + H+ + Sulfite in the cytosol. SCYSSL, no gene assigned.
- 0.000215957 10-Formyltetrahydrofolate + 0.497466 L-Alanine + 0.000215957 S-Adenosyl-L-methionine + 0.286451 L-Arginine + 0.233442 L-Asparagine + 0.233442 L-Aspartate + 52.4155 ATP + 0.00504062 Calcium + 0.00504062 Chloride + 0.000557809 CoA + 9.68419e-05 Co2+ + 0.129292 CTP + 0.000686609 Cu2+ + 0.0886878 L-Cysteine + 0.0253397 DATP + 0.0261638 DCTP + 0.0261638 DGTP + 0.0253397 DTTP + 0.000215957 FAD + 0.00650293 Fe2+ + 0.00756142 Fe3+ + 0.254849 L-Glutamine + 0.254849 L-Glutamate + 0.59329 Glycine + 0.208303 GTP + 47.0666 H2O + 0.0917461 L-Histidine + 0.281354 L-Isoleucine + 0.189029 Potassium + 0.436303 L-Leucine + 0.332324 L-Lysine + 0.148832 L-Methionine + 0.00840103 Magnesium + 0.000215957 5,10-Methylenetetrahydrofolate + 0.000669178 Mn2+ + 9.68419e-05 Menaquinol 8 + 0.00177318 NAD+ + 0.000432883 NADP+ + 0.179414 L-Phenylalanine + 0.214074 L-Proline + 0.000215957 Pyridoxal 5'-phosphate + 0.000215957 Riboflavin + 0.208977 L-Serine + 0.004201 Sulfate + 0.000215957 5,6,7,8-Tetrahydrofolate + 0.000215957 Thiamine diphosphate + 0.245675 L-Threonine + 0.0550478 L-Tryptophan + 0.133541 L-Tyrosine + 0.0968419 Undecaprenyl-diphospho-N-acetylmuramoyl-(N-acetylglucosamine)-L-ala-D-glu-meso-2,6-diaminopimeloyl-D-ala-D-ala + 0.139553 UTP + 0.409798 L-Valine + 0.000330231 Zinc -> 52.2462 ADP + 52.2462 H+ + 52.242 Phosphate + 0.749462 Diphosphate in the cytosol. Biomass reaction, no gene assigned.
- Oxidized glutathione + 2 H2O <-> 2 Reduced glutathione + Hydrogen peroxide in the extracellular space. Glutathione peroxidase, encoded by WP_057805282.1.
- Acetoacetyl-CoA + Acetyl-CoA + H2O -> CoA + H+ + Hydroxymethylglutaryl CoA in the cytosol. Hydroxymethylglutaryl CoA synthase (ir) (EC 2.3.3.10), encoded by WP_057806859.1.
- 2 H+ + 2 NADPH + Hydroxymethylglutaryl CoA -> CoA + 2 NADP+ + R Mevalonate in the cytosol. Hydroxymethylglutaryl CoA reductase (ir) (EC 1.1.1.34), encoded by WP_057806981.1.
- CTP + 3-Deoxy-D-manno-2-octulosonate -> CMP-3-deoxy-D-manno-octulosonate + Diphosphate in the cytosol. KDOCT (EC 2.7.7.38), no gene assigned.
- Nicotinate D-ribonucleotide + Diphosphate <-> H+ + Nicotinate + 5-Phospho-alpha-D-ribose 1-diphosphate in the cytosol. Nicotinate phosphoribosyltransferase, encoded by WP_057805692.1.
- 3-Phospho-D-glycerate <-> D-Glycerate 2-phosphate in the cytosol. Phosphoglycerate mutase (EC 5.4.2.12), encoded by WP_057805104.1.